DNA damage response > mismatch repair (MMR) > MSH2-x mismatch repair heterodimer components
Cucumis sativus L., MapMan bin assignment (PLAZA 5.0)

Identifier: 14.7.1
Parent bin: DNA damage response > mismatch repair (MMR)
Child terms with annotated genes: DNA damage response > mismatch repair (MMR) > MSH2-x mismatch repair heterodimer components > component MSH2 (1); DNA damage response > mismatch repair (MMR) > MSH2-x mismatch repair heterodimer components > component MSH3 (1); DNA damage response > mismatch repair (MMR) > MSH2-x mismatch repair heterodimer components > component MSH6 (1); DNA damage response > mismatch repair (MMR) > MSH2-x mismatch repair heterodimer components > component MSH7 (1)

DNA damage response > mismatch repair (MMR) > MSH2-x mismatch repair heterodimer components > component MSH2 (1):
- CsaV3_1G003630

DNA damage response > mismatch repair (MMR) > MSH2-x mismatch repair heterodimer components > component MSH3 (1):
CsaV3_3G017020

DNA damage response > mismatch repair (MMR) > MSH2-x mismatch repair heterodimer components > component MSH6 (1):
- CsaV3_7G029930

DNA damage response > mismatch repair (MMR) > MSH2-x mismatch repair heterodimer components > component MSH7 (1):
- CsaV3_2G002320
